Transport, Outer Membrane Porin in Sphingomonas sanxanigenens DSM 19645 NX02
Subsystem of EMBL GEMs Sphingomonas sanxanigenens DSM 19645 NX02, a genome-scale metabolic model of Sphingomonas sanxanigenens DSM 19645 NX02. It holds 87 reactions and 5 genes.
The model file names no subsystems; reactions are grouped by the subsystem or pathway that their identifiers have in BiGG, VMH, KEGG or MetaCyc, so a group may be only a fragment of its pathway.

- 3 Hydroxyphenylacetic acid [extracellular space] <-> 3 Hydroxyphenylacetic acid [periplasm]. 3 hydroxyphenylacetic acid transport via diffusion extracellular to periplasm, encoded by WP_039996615.1.
- L-alanine-D-glutamate-meso-2,6-diaminoheptanedioate [extracellular space] <-> L-alanine-D-glutamate-meso-2,6-diaminoheptanedioate [periplasm]. LalaDgluMdap (tripeptide) transport via diffusion (extracellular to periplasm), no gene assigned.
- Acetate [extracellular space] <-> Acetate [periplasm]. Acetate transport via diffusion (extracellular to periplasm), encoded by WP_025294022.1 or WP_025294912.1.
- Adenine [extracellular space] <-> Adenine [periplasm]. Adenine transport via diffusion (extracellular to periplasm), no gene assigned.
- 2-Oxoglutarate [extracellular space] <-> 2-Oxoglutarate [periplasm]. Alpha-ketoglutarate transport via diffusion (extracellular to periplasm), no gene assigned.
- D-Alanyl-D-alanine [extracellular space] <-> D-Alanyl-D-alanine [periplasm]. D-alanyl-D-alanine (DalaDala) transport via diffusion (extracellular to periplasm), no gene assigned.
- Arsenite [extracellular space] <-> Arsenite [periplasm]. Arsenite transport via diffusion (extracellular to periplasm), no gene assigned.
- L-Aspartate [extracellular space] <-> L-Aspartate [periplasm]. L-aspartate transport via diffusion (extracellular to periplasm), no gene assigned.
- Butanesulfonate [extracellular space] <-> Butanesulfonate [periplasm]. Butanesulfonate transport via diffusion (extracellular to periplasm), encoded by WP_025294022.1 or WP_025294912.1.
- Butyrate (n-C4:0) [extracellular space] <-> Butyrate (n-C4:0) [periplasm]. Butyrate transport via diffusion (extracellular to periplasm), encoded by WP_025294022.1 or WP_025294912.1.
- Calcium [extracellular space] <-> Calcium [periplasm]. Calcium (Ca+2) transport via diffusion (extracellular to periplasm) (EC 3.6.3.8), encoded by WP_025294022.1 or WP_025294912.1.
- Cadmium [extracellular space] <-> Cadmium [periplasm]. Cadmium (Cd+2) transport via diffusion (extracellular to periplasm), encoded by WP_025294022.1 or WP_025294912.1.
- Cys-Gly [extracellular space] <-> Cys-Gly [periplasm]. L-Cysteinylglycine transport via diffusion (extracellular to periplasm), no gene assigned.
- Citrate [extracellular space] <-> Citrate [periplasm]. Citrate transport via diffusion (extracellular to periplasm), no gene assigned.
- Cellobiose [extracellular space] <-> Cellobiose [periplasm]. Cellobiose transport transport via diffusion extracellular to periplasm, encoded by WP_039996615.1.
- Cellobiose [periplasm] -> Cellobiose [cytosol]. Cellobiose transport via permease, no gene assigned.
- Chloride [extracellular space] <-> Chloride [periplasm]. Chloride (Cl-1) transport via diffusion (extracellular to periplasm), encoded by WP_025294022.1 or WP_025294912.1.
- CO2 [extracellular space] <-> CO2 [periplasm]. CO2 transport via diffusion (extracellular to periplasm), encoded by WP_025294022.1 or WP_025294912.1.
- Co2+ [extracellular space] <-> Co2+ [periplasm]. Cobalt (Co+2) transport via diffusion (extracellular to periplasm), encoded by WP_025294022.1 or WP_025294912.1.
- Cu2+ [extracellular space] <-> Cu2+ [periplasm]. Copper (Cu+2) transport via diffusion (extracellular to periplasm), encoded by WP_025294022.1 or WP_025294912.1.
- Cu+ [extracellular space] <-> Cu+ [periplasm]. Copper (Cu+1) transport via diffusion (extracellular to periplasm), encoded by WP_025294022.1 or WP_025294912.1.
- L-Cysteine [extracellular space] <-> L-Cysteine [periplasm]. L-cysteine transport via diffusion (extracellular to periplasm), no gene assigned.
- D-Alanine [extracellular space] <-> D-Alanine [periplasm]. D-Alanine transport via diffusion (extracellular to periplasm), no gene assigned.
- D Arabinose [extracellular space] <-> D Arabinose [periplasm]. D-arabinose transport via diffusion (extracellular to periplasm), encoded by WP_039996615.1.
- Decanoate (n-C10:0) [extracellular space] <-> Decanoate (n-C10:0) [periplasm]. Decanoate transport via diffusion (extracellular to periplasm), no gene assigned.
- Ethanol [extracellular space] <-> Ethanol [periplasm]. Ethanol transport via diffusion (extracellular to periplasm), encoded by WP_025294022.1 or WP_025294912.1.
- Fe2+ [extracellular space] <-> Fe2+ [periplasm]. Iron (II) transport via diffusion (extracellular to periplasm), encoded by WP_025294022.1 or WP_025294912.1.
- Fe3+ [extracellular space] <-> Fe3+ [periplasm]. Iron (III) transport via diffusion (extracellular to periplasm), encoded by WP_025294022.1 or WP_025294912.1.
- Formate [extracellular space] <-> Formate [periplasm]. Formate transport via diffusion (extracellular to periplasm), encoded by WP_025294022.1 or WP_025294912.1.
- L-Fucose [extracellular space] <-> L-Fucose [periplasm]. L-fucose transport via diffusion (extracellular to periplasm), no gene assigned.
- Fumarate [extracellular space] <-> Fumarate [periplasm]. Fumarate transport via diffusion (extracellular to periplasm), no gene assigned.
- Sn-Glycero-3-phosphoethanolamine [extracellular space] <-> Sn-Glycero-3-phosphoethanolamine [periplasm]. Glycero-3-phosphoethanolamine transport via diffusion (extracellular to periplasm), no gene assigned.
- Glycerophosphoglycerol [extracellular space] <-> Glycerophosphoglycerol [periplasm]. Glycerophoglycerol transport via diffusion (extracellular to periplasm), no gene assigned.
- L-Galactonate [extracellular space] <-> L-Galactonate [periplasm]. L-galactonate transport via diffusion (extracellular to periplasm), no gene assigned.
- D-Galactarate [extracellular space] <-> D-Galactarate [periplasm]. D-galactarte transport via diffusion (extracellular to periplasm), no gene assigned.
- D-Galactose [extracellular space] <-> D-Galactose [periplasm]. D-galactose transport via diffusion (extracellular to periplasm), no gene assigned.
- D-Galacturonate [extracellular space] <-> D-Galacturonate [periplasm]. D-galacturonate transport via diffusion (extracellular to periplasm), encoded by WP_025294022.1 or WP_025294912.1.
- D-Glucarate [extracellular space] <-> D-Glucarate [periplasm]. D-glucarate transport via diffusion (extracellular to periplasm), no gene assigned.
- D-Glucuronate [extracellular space] <-> D-Glucuronate [periplasm]. D-glucuronat transport via diffusion (extracellular to periplasm), encoded by WP_025294022.1 or WP_025294912.1.
- Glycerol 3-phosphate [extracellular space] <-> Glycerol 3-phosphate [periplasm]. Glycerol-3-phosphate transport via diffusion (extracellular to periplasm), no gene assigned.
- (R)-Glycerate [extracellular space] <-> (R)-Glycerate [periplasm]. D-glycerate transport via diffusion (extracellular to periplasm), no gene assigned.
- Glycerol [extracellular space] <-> Glycerol [periplasm]. Glycerol transport via diffusion (extracellular to periplasm), encoded by WP_025294022.1 or WP_025294912.1.
- Reduced glutathione [extracellular space] <-> Reduced glutathione [periplasm]. Glutathione transport via diffusion (extracellular to periplasm), no gene assigned.
- H2O [extracellular space] <-> H2O [periplasm]. H2O transport via diffusion (extracellular to periplasm), encoded by WP_025293479.1 or WP_025294022.1 or WP_025294912.1 or WP_047099725.1 (can also be spontaneous).
- Hydrogen sulfide [extracellular space] <-> Hydrogen sulfide [periplasm]. H2s transport via diffusion (extracellular to periplasm), no gene assigned.
- H2 [extracellular space] <-> H2 [periplasm]. Hydrogen transport via diffusion (extracellular to periplasm), encoded by WP_025294022.1 or WP_025294912.1.
- 3-hydroxycinnamic acid [extracellular space] <-> 3-hydroxycinnamic acid [periplasm]. 3-hydroxycinnamic acid transport via diffusion (extracellular to periplasm), no gene assigned.
- Hg2+ [extracellular space] <-> Hg2+ [periplasm]. Mercury (Hg+2) transport via diffusion (extracellular to periplasm), no gene assigned.
- L-Homoserine [extracellular space] <-> L-Homoserine [periplasm]. L-homoserine transport via diffusion (extracellular to periplasm), no gene assigned.
- 3-(3-hydroxy-phenyl)propionate [extracellular space] <-> 3-(3-hydroxy-phenyl)propionate [periplasm]. 3-(3-hydroxyphenyl)propionate transport via diffusion (extracellular to periplasm), no gene assigned.
- H+ [extracellular space] <-> H+ [periplasm]. Proton transport via diffusion (extracellular to periplasm), encoded by WP_025294022.1 or WP_025294912.1.
- Hypoxanthine [extracellular space] <-> Hypoxanthine [periplasm]. Hypoxanthine transport via diffusion (extracellular to periplasm), encoded by WP_025294022.1 or WP_025294912.1.
- Isocitrate [extracellular space] <-> Isocitrate [periplasm]. Citrate transport via diffusion extracellular to periplasm, no gene assigned.
- L-Isoleucine [extracellular space] <-> L-Isoleucine [periplasm]. L-isoleucine transport via diffusion (extracellular to periplasm), encoded by WP_025294022.1 or WP_025294912.1.
- Indole [extracellular space] <-> Indole [periplasm]. Indole transport via diffusion (extracellular to periplasm), no gene assigned.
- Potassium [extracellular space] <-> Potassium [periplasm]. Potassium transport via diffusion (extracellular to periplasm), encoded by WP_025294022.1 or WP_025294912.1.
- L-Leucine [extracellular space] <-> L-Leucine [periplasm]. L-leucine transport via diffusion (extracellular to periplasm), encoded by WP_025294022.1 or WP_025294912.1.
- L-Lysine [extracellular space] <-> L-Lysine [periplasm]. L-lysine transport via diffusion (extracellular to periplasm), encoded by WP_025294022.1 or WP_025294912.1.
- D-Malate [extracellular space] <-> D-Malate [periplasm]. D-Malate transport via diffusion (extracellular to periplasm), no gene assigned.
- L-Malate [extracellular space] <-> L-Malate [periplasm]. Malate transport via diffusion (extracellular to periplasm), no gene assigned.
- Melibiose [extracellular space] <-> Melibiose [periplasm]. Melibiose transport via diffusion (extracellular to periplasm), no gene assigned.
- Methanol [extracellular space] <-> Methanol [periplasm]. Methanol transport via diffusion (extracellular to periplasm), encoded by WP_025294022.1 or WP_025294912.1.
- Magnesium [extracellular space] <-> Magnesium [periplasm]. Magnesium (Mg+2) transport via diffusion (extracellular to periplasm), encoded by WP_025294022.1 or WP_025294912.1.
- Mn2+ [extracellular space] <-> Mn2+ [periplasm]. Manganese (Mn+2) transport via diffusion (extracellular to periplasm), encoded by WP_025294022.1 or WP_025294912.1.
- Molybdate [extracellular space] <-> Molybdate [periplasm]. Molybdate transport via diffusion (extracellular to periplasm), encoded by WP_025294022.1 or WP_025294912.1.
- Sodium [extracellular space] <-> Sodium [periplasm]. Sodium transport via diffusion (extracellular to periplasm), encoded by WP_025294022.1 or WP_025294912.1.
- Ammonium [extracellular space] <-> Ammonium [periplasm]. Ammonia transport via diffusion (extracellular to periplasm), encoded by WP_025294022.1 or WP_025294912.1 (can also be spontaneous).
- Nickel [extracellular space] <-> Nickel [periplasm]. Nickel transport via diffusion (extracellular to periplasm), encoded by WP_025294022.1 or WP_025294912.1.
- Nitrite [extracellular space] <-> Nitrite [periplasm]. Nitrite transport via diffusion (extracellular to periplasm), encoded by WP_025294022.1 or WP_025294912.1.
- Nitrate [extracellular space] <-> Nitrate [periplasm]. Nitrate transport via diffusion (extracellular to periplasm), encoded by WP_025294022.1 or WP_025294912.1.
- Oxaloacetate [extracellular space] <-> Oxaloacetate [periplasm]. Oxaloacetate transport via diffusion extracellular to periplasm (EC 5.3.2.2), no gene assigned.
- Octanoate (n-C8:0) [extracellular space] <-> Octanoate (n-C8:0) [periplasm]. Octanoate transport via diffusion (extracellular to periplasm), no gene assigned.
- Orotate [extracellular space] <-> Orotate [periplasm]. Orotate transport via diffusion (extracellular to periplasm), no gene assigned.
- Phosphate [extracellular space] <-> Phosphate [periplasm]. Phosphate transport via diffusion (extracellular to periplasm), encoded by WP_025294022.1 or WP_025294912.1.
- Propionate (n-C3:0) [extracellular space] <-> Propionate (n-C3:0) [periplasm]. Propionate transport via diffusion, encoded by WP_025294022.1 or WP_025294912.1.
- L-Prolinylglycine [extracellular space] <-> L-Prolinylglycine [periplasm]. L-Prolinylglycine transport via diffusion (extracellular to periplasm), no gene assigned.
- Pyruvate [extracellular space] <-> Pyruvate [periplasm]. Pyruvate transport via diffusion (extracellular to periplasm), encoded by WP_025294022.1 or WP_025294912.1.
- Raffinose [extracellular space] <-> Raffinose [periplasm]. Raffinose transport transport via diffusion extracellular to periplasm, encoded by WP_039996615.1.
- Shikimate [extracellular space] <-> Shikimate [periplasm]. Shikimate transport via diffusion (extracellular to periplasm), no gene assigned.
- Sulfite [extracellular space] <-> Sulfite [periplasm]. Sulfite transport via diffusion (extracellular to periplasm), encoded by WP_025294022.1 or WP_025294912.1.
- Sulfate [extracellular space] <-> Sulfate [periplasm]. Sulfate transport via diffusion (extracellular to periplasm), encoded by WP_025294022.1 or WP_025294912.1.
- D-tartrate [extracellular space] <-> D-tartrate [periplasm]. D-tartrate transport via diffusion (extracellular to periplasm), no gene assigned.
- Taurine [extracellular space] <-> Taurine [periplasm]. Taurine transport via diffusion (extracellular to periplasm), encoded by WP_025294022.1 or WP_025294912.1.
- Trehalose [extracellular space] <-> Trehalose [periplasm]. Trehalose transport via diffusion (extracellular to periplasm), no gene assigned.
- Thiosulfate [extracellular space] <-> Thiosulfate [periplasm]. Thiosulfate transport via diffusion (extracellular to periplasm), encoded by WP_025294022.1 or WP_025294912.1.
- D-Xylose [extracellular space] <-> D-Xylose [periplasm]. D-xylose transport via diffusion (extracellular to periplasm), no gene assigned.
- Zinc [extracellular space] <-> Zinc [periplasm]. Zinc (Zn+2) transport via diffusion (extracellular to periplasm), encoded by WP_025294022.1 or WP_025294912.1.